# Lipoic acid metabolism - Aquabacter sp. L1I39
KEGG pathway aqi00785
Organism: Aquabacter sp. L1I39 (Prokaryotes > Bacteria > Alphaproteobacteria > Aquabacter)
Projected from a reference pathway through KEGG orthologs, so not all of it need apply to this organism.
Class: Metabolism > Metabolism of cofactors and vitamins

[Pyruvate oxidation, pyruvate => acetyl-CoA (module M00307, complete in this genome)]
1. Pyruvate + Thiamin diphosphate => 2-(alpha-Hydroxyethyl)thiamine diphosphate. Pyruvate + Thiamin diphosphate <=> 2-(alpha-Hydroxyethyl)thiamine diphosphate + CO2 (R00014, EC 1.2.4.1). Catalysed by pyruvate dehydrogenase E1 component subunit alpha: pdhA (J5J86_15870); pyruvate dehydrogenase E1 component subunit beta: J5J86_15880; pyruvate dehydrogenase E1 component: J5J86_05900.
2. 2-(alpha-Hydroxyethyl)thiamine diphosphate + Enzyme N6-(lipoyl)lysine <=> [Dihydrolipoyllysine-residue acetyltransferase] S-acetyldihydrolipoyllysine + Thiamin diphosphate (R03270, EC 1.2.4.1). Catalysed by pyruvate dehydrogenase E1 component subunit alpha: pdhA; pyruvate dehydrogenase E1 component subunit beta: J5J86_15880; pyruvate dehydrogenase E1 component: J5J86_05900.
3. [Dihydrolipoyllysine-residue acetyltransferase] S-acetyldihydrolipoyllysine => Acetyl-CoA + Enzyme N6-(dihydrolipoyl)lysine. Acetyl-CoA + Enzyme N6-(dihydrolipoyl)lysine <=> CoA + [Dihydrolipoyllysine-residue acetyltransferase] S-acetyldihydrolipoyllysine (R02569, EC 2.3.1.12). Catalysed by pyruvate dehydrogenase E2 component (dihydrolipoyllysine-residue acetyltransferase): J5J86_10155, J5J86_15885.
Alternative to steps 1-3: Pyruvate => Acetyl-CoA. Pyruvate + CoA + NAD+ <=> Acetyl-CoA + CO2 + NADH + H+ (R00209, EC 1.2.1.104). Catalysed by pyruvate dehydrogenase E1 component subunit alpha: pdhA; pyruvate dehydrogenase E1 component subunit beta: J5J86_15880; pyruvate dehydrogenase E1 component: J5J86_05900; dihydrolipoyl dehydrogenase: J5J86_11385, lpdA (J5J86_15895); pyruvate dehydrogenase E2 component (dihydrolipoyllysine-residue acetyltransferase): J5J86_10155, J5J86_15885.
4. Enzyme N6-(dihydrolipoyl)lysine <=> Enzyme N6-(lipoyl)lysine. Enzyme N6-(dihydrolipoyl)lysine + NAD+ <=> Enzyme N6-(lipoyl)lysine + NADH + H+ (R07618, EC 1.8.1.4). Catalysed by dihydrolipoyl dehydrogenase: J5J86_11385, lpdA.

[Lipoic acid biosynthesis, plants and bacteria, octanoyl-ACP => dihydrolipoyl-E2/H (module M00881, complete in this genome)]
1. Octanoyl-[acp] => [Lipoyl-carrier protein E2]-N6-octanoyl-L-lysine. Octanoyl-[acp] + Lipoyl-carrier protein E2 <=> [Lipoyl-carrier protein E2]-N6-octanoyl-L-lysine + Acyl-carrier protein (R12427, EC 2.3.1.181). Catalysed by lipoyl(octanoyl) transferase: lipB (J5J86_17580).
2. [Lipoyl-carrier protein E2]-N6-octanoyl-L-lysine => Enzyme N6-(dihydrolipoyl)lysine. [Lipoyl-carrier protein E2]-N6-octanoyl-L-lysine + [Fe-S] cluster scaffold protein carrying a [4Fe-4S]2+ cluster + 2 S-Adenosyl-L-methionine + 2 Reduced [2Fe-2S] ferredoxin + 8 H+ <=> Enzyme N6-(dihydrolipoyl)lysine + [Fe-S] cluster scaffold protein + 2 Hydrogen sulfide + 4 Fe2+ + 2 L-Methionine + 2 5'-Deoxyadenosine + 2 Oxidized [2Fe-2S] ferredoxin (R12423, EC 2.8.1.8). Catalysed by lipoyl synthase: lipA (J5J86_15905).
3. From the substrate of step 1: Octanoyl-[acp] => [Glycine cleavage system H]-N6-octanoyl-L-lysine. Octanoyl-[acp] + Glycine cleavage system H <=> [Glycine cleavage system H]-N6-octanoyl-L-lysine + Acyl-carrier protein (R12428, EC 2.3.1.181). Catalysed by lipoyl(octanoyl) transferase: lipB.
4. [Glycine cleavage system H]-N6-octanoyl-L-lysine => Dihydrolipoylprotein. [Glycine cleavage system H]-N6-octanoyl-L-lysine + [Fe-S] cluster scaffold protein carrying a [4Fe-4S]2+ cluster + 2 S-Adenosyl-L-methionine + 2 Reduced [2Fe-2S] ferredoxin + 8 H+ <=> Dihydrolipoylprotein + [Fe-S] cluster scaffold protein + 2 Hydrogen sulfide + 4 Fe2+ + 2 L-Methionine + 2 5'-Deoxyadenosine + 2 Oxidized [2Fe-2S] ferredoxin (R12424, EC 2.8.1.8). Catalysed by lipoyl synthase: lipA.

[Glycine cleavage system (module M00621, complete in this genome)]
1. Glycine + Lipoylprotein <=> [Protein]-S8-aminomethyldihydrolipoyllysine + CO2 (R03425, EC 1.4.4.2). Catalysed by glycine cleavage system P protein (glycine dehydrogenase) subunit 1: gcvPA (J5J86_20400); glycine cleavage system P protein (glycine dehydrogenase) subunit 2: gcvPB (J5J86_20405).
2. [Protein]-S8-aminomethyldihydrolipoyllysine + Tetrahydrofolate <=> Dihydrolipoylprotein + 5,10-Methylenetetrahydrofolate + Ammonia (R04125, EC 2.1.2.10). Catalysed by glycine cleavage system T protein (aminomethyltransferase): J5J86_09155, J5J86_09170, gcvT (J5J86_20385).
3. Dihydrolipoylprotein <=> Lipoylprotein. Dihydrolipoylprotein + NAD+ <=> Lipoylprotein + NADH + H+ (R03815, EC 1.8.1.4). Catalysed by dihydrolipoyl dehydrogenase: J5J86_11385, lpdA.
4. From the substrate of step 2: Glycine + Tetrahydrofolate => Ammonia + 5,10-Methylenetetrahydrofolate. Glycine + Tetrahydrofolate + NAD+ <=> 5,10-Methylenetetrahydrofolate + Ammonia + CO2 + NADH + H+ (R01221, EC 1.4.1.27). Catalysed by glycine cleavage system P protein (glycine dehydrogenase) subunit 1: gcvPA; glycine cleavage system P protein (glycine dehydrogenase) subunit 2: gcvPB; dihydrolipoyl dehydrogenase: J5J86_11385, lpdA; glycine cleavage system T protein (aminomethyltransferase): J5J86_09155, J5J86_09170, gcvT; glycine cleavage system H protein: gcvH (J5J86_20390).

[Further reactions]
2-Oxoglutarate + Thiamin diphosphate => 3-Carboxy-1-hydroxypropyl-ThPP. 2-Oxoglutarate + Thiamin diphosphate <=> 3-Carboxy-1-hydroxypropyl-ThPP + CO2 (R00621, EC 1.2.4.2). Catalysed by 2-oxoglutarate dehydrogenase E1 component: J5J86_11405.
3-Carboxy-1-hydroxypropyl-ThPP + Enzyme N6-(lipoyl)lysine <=> [Dihydrolipoyllysine-residue succinyltransferase] S-succinyldihydrolipoyllysine + Thiamin diphosphate (R03316, EC 1.2.4.2). Catalysed by 2-oxoglutarate dehydrogenase E1 component: J5J86_11405.
[Dihydrolipoyllysine-residue succinyltransferase] S-glutaryldihydrolipoyllysine => Enzyme N6-(dihydrolipoyl)lysine + Glutaryl-CoA. Glutaryl-CoA + Enzyme N6-(dihydrolipoyl)lysine <=> CoA + [Dihydrolipoyllysine-residue succinyltransferase] S-glutaryldihydrolipoyllysine (R02571, EC 2.3.1.61). Catalysed by 2-oxoglutarate dehydrogenase E2 component (dihydrolipoamide succinyltransferase): odhB (J5J86_11395).
[Dihydrolipoyllysine-residue succinyltransferase] S-succinyldihydrolipoyllysine => Succinyl-CoA + Enzyme N6-(dihydrolipoyl)lysine. Succinyl-CoA + Enzyme N6-(dihydrolipoyl)lysine <=> CoA + [Dihydrolipoyllysine-residue succinyltransferase] S-succinyldihydrolipoyllysine (R02570, EC 2.3.1.61). Catalysed by 2-oxoglutarate dehydrogenase E2 component (dihydrolipoamide succinyltransferase): odhB.

[Modules complete in this genome]
Glycine cleavage system (M00621)
Pyruvate oxidation, pyruvate => acetyl-CoA (M00307)
Lipoic acid biosynthesis, plants and bacteria, octanoyl-ACP => dihydrolipoyl-E2/H (M00881)
